A KEGG organism pathway
Organism: Pseudotamlana carrageenivorans (Prokaryotes > Bacteria > Bacteroidota > Pseudotamlana)
The steps and any description are KEGG's general ones. This genome's genes are matched to them by orthology.

Reactions
3-Dehydrosphinganine => Sphinganine. Sphinganine + NADP+ <=> 3-Dehydrosphinganine + NADPH + H+ (R02978, EC 1.1.1.102). Catalysed by 3-dehydrosphinganine reductase: C1A40_14330.
Sulfatide => Galactosylceramide. Sulfatide + H2O <=> Galactosylceramide + Sulfate (R04856, EC 3.1.6.1). Catalysed by arylsulfatase: C1A40_03450.
Glucosylceramide => N-Acylsphingosine. Glucosylceramide + H2O <=> D-Glucose + N-Acylsphingosine (R01498, EC 3.2.1.45). Catalysed by glucosylceramidase: C1A40_06070, C1A40_06075.
Lactosylceramide => Glucosylceramide. Lactosylceramide + H2O <=> Glucosylceramide + D-Galactose (R03355, EC 3.2.1.23). Catalysed by beta-galactosidase: C1A40_05145, C1A40_12415, C1A40_12860, C1A40_13050, C1A40_13055, C1A40_13120.
Gangliotriaosylceramide-II3 sulfate => Lactosylceramide sulfate. Gangliotriaosylceramide-II3 sulfate + H2O <=> Lactosylceramide sulfate + N-Acetyl-D-galactosamine (R12963, EC 3.2.1.52). Catalysed by hexosaminidase: C1A40_14425.
Globoside => alpha-D-Galactosyl-(1->4)-beta-D-galactosyl-(1->4)-beta-D-glucosyl-(1<->1)-ceramide. alpha-D-Galactosyl-(1->4)-beta-D-galactosyl-(1->4)-beta-D-glucosyl-(1<->1)-ceramide + N-Acetyl-D-galactosamine <=> Globoside + H2O (R04184, EC 3.2.1.52). Catalysed by hexosaminidase: C1A40_14425.
N-Acetyl-D-galactosaminyl-(N-acetylneuraminyl)-D-galactosyl-D-glucosylceramide => GM3. N-Acetyl-D-galactosaminyl-(N-acetylneuraminyl)-D-galactosyl-D-glucosylceramide + H2O <=> GM3 + N-Acetyl-D-galactosamine (R04586, EC 3.2.1.52). Catalysed by hexosaminidase: C1A40_14425.
GA2 => Lactosylceramide. GA2 + H2O <=> Lactosylceramide + N-Acetyl-D-galactosamine (R03492, EC 3.2.1.52). Catalysed by hexosaminidase: C1A40_14425.
D-Glucosylsphingosine => Sphingosine. D-Glucosylsphingosine + H2O <=> D-Glucose + Sphingosine (R13178, EC 3.2.1.45). Catalysed by glucosylceramidase: C1A40_06070, C1A40_06075.

Name of this pathway: Sphingolipid metabolism - Pseudotamlana carrageenivorans
KEGG pathway taj00600
Class: Metabolism > Lipid metabolism
